1-deoxy-D-xylulose 5-phosphate biosynthesis in Flavobacterium cheongpyeongense

Class: Metabolic intermediate biosynthesis. Proteins placed by automatic annotation (unreviewed entries).

Sub-pathway: 1-deoxy-D-xylulose 5-phosphate from D-glyceraldehyde 3-phosphate and pyruvate
Step 1 of 1: 1-deoxy-D-xylulose-5-phosphate synthase (EC 2.2.1.7). Genes: dxs (DMB65_05900, A0A2V4C5K2)
  D-glyceraldehyde 3-phosphate + pyruvate + H(+) = 1-deoxy-D-xylulose 5-phosphate + CO2 [RHEA:12605]
